Pathway: Lysosome - Parabacteroides johnsonii
KEGG pathway pjo04142
Organism: Parabacteroides johnsonii (Prokaryotes > Bacteria > Bacteroidota > Parabacteroides)
Derived from the reference map by orthology, which does not show that the pathway is active here.
Class: Cellular Processes > Transport and catabolism

[Genes]
- LK449_15970: alpha-N-acetylglucosaminidase [K01205; EC 3.2.1.50]
- LK449_15660: alpha-L-fucosidase [K01206; EC 3.2.1.51]
- LK449_16215: alpha-L-fucosidase [K01206; EC 3.2.1.51]
- LK449_04265: family 20 glycosylhydrolase [K12373; EC 3.2.1.52]
- LK449_05295: beta-N-acetylhexosaminidase [K12373; EC 3.2.1.52]
- LK449_07650: family 20 glycosylhydrolase [K12373; EC 3.2.1.52]
- LK449_14450: glycoside hydrolase family 20 protein [K12373; EC 3.2.1.52]
- LK449_14590: family 20 glycosylhydrolase [K12373; EC 3.2.1.52]
- LK449_16200: beta-N-acetylhexosaminidase [K12373; EC 3.2.1.52]
- LK449_17195: family 20 glycosylhydrolase [K12373; EC 3.2.1.52]
- LK449_19095: beta-N-acetylhexosaminidase [K12373; EC 3.2.1.52]
- LK449_07680: glycoside hydrolase family 2 protein [K01192; EC 3.2.1.25]
- LK449_19255: hypothetical protein [K01192; EC 3.2.1.25]
- LK449_16315: exo-alpha-sialidase [K01186; EC 3.2.1.18]
- LK449_05790: beta-N-acetylglucosaminidase domain-containing protein [K01197; EC 3.2.1.35]
